A KEGG organism pathway
Organism: Corynebacterium anserum (Prokaryotes > Bacteria > Actinomycetota > Corynebacterium)
The steps and any description are KEGG's general ones. This genome's genes are matched to them by orthology.

## Genes
* GP473_05635: D-alanine--D-alanine ligase [K01921; EC 6.3.2.4]
* alr (GP473_07620): alanine racemase [K01775; EC 5.1.1.1]
* murF (GP473_03425): UDP-N-acetylmuramoyl-tripeptide--D-alanyl-D-alanine ligase [K01929; EC 6.3.2.10]
* GP473_03430: phospho-N-acetylmuramoyl-pentapeptide-transferase [K01000; EC 2.7.8.13]
* murG (GP473_03445): undecaprenyldiphospho-muramoylpentapeptide beta-N-acetylglucosaminyltransferase [K02563; EC 2.4.1.227]

The pathway described above: Vancomycin resistance - Corynebacterium anserum
KEGG pathway cans01502
Class: Human Diseases > Drug resistance: antimicrobial
